Organism: Aliidiomarina taiwanensis. Proteins placed by automatic annotation (unreviewed entries).

Sub-pathway: dTMP from thymine
Step 1 of 2: thymidine phosphorylase (EC 2.4.2.4); pyrimidine-nucleoside phosphorylase (EC 2.4.2.2). Genes: deoA (CWE15_11120, A0A432WVP0)
  thymidine + phosphate = 2-deoxy-alpha-D-ribose 1-phosphate + thymine [RHEA:16037]

Pathway: dTMP biosynthesis via salvage pathway (pyrimidine metabolism) in Aliidiomarina taiwanensis.
